Cysteine Metabolism in Mycobacterium mucogenicum CSUR P2099
Subsystem of EMBL GEMs Mycobacterium mucogenicum CSUR P2099, a genome-scale metabolic model of Mycobacterium mucogenicum CSUR P2099. It holds 8 reactions and 14 genes.
The model file names no subsystems; reactions are grouped by the subsystem or pathway that their identifiers have in BiGG, VMH, KEGG or MetaCyc, so a group may be only a fragment of its pathway.

reaction | equation | compartment | EC | gene rule | PMID
Alanyl aminopeptidase (cys-gly) | Cys-Gly + H2O => L-Cysteine + Glycine | cytosol | 3.4.13.18 | pepN [WP_053854074_1] or BN2644_RS05475 [WP_053856401_1] | -
Sulfate adenyltransferase | ATP + GTP + H2O + Sulfate => Adenosine 5'-phosphosulfate + GDP + Phosphate + Diphosphate | cytosol | 2.7.7.4 | tuf [WP_020101374_1] or (cysN [WP_020104093_1] and WP_053856439.1) | -
Adenylyl-sulfate kinase | Adenosine 5'-phosphosulfate + ATP => ADP + H+ + 3'-Phosphoadenylyl sulfate | cytosol | 2.7.1.25 | BN2644_RS13550 [WP_053856514_1] or (cysN [WP_020104093_1] and WP_053856439.1) | -
Phosphoadenylyl-sulfate reductase (thioredoxin) | 3'-Phosphoadenylyl sulfate + Reduced thioredoxin => 2 H+ + Adenosine 3',5'-bisphosphate + Sulfite + Oxidized thioredoxin | cytosol | 1.8.4.8 | trxA [WP_020099879_1] or BN2644_RS06540 [WP_020102117_1] or trxA [WP_053853599_1] | -
3',5'-bisphosphate nucleotidase | H2O + Adenosine 3',5'-bisphosphate => AMP + Phosphate | cytosol | 3.1.3.7 | BN2644_RS08315 [WP_053854212_1] | -
Serine O-acetyltransferase | Acetyl-CoA + L-Serine <=> O-Acetyl-L-serine + CoA | cytosol | 2.3.1.30 | epsC [WP_053854036_1] | -
Cysteine synthase | O-Acetyl-L-serine + Hydrogen sulfide => Acetate + L-Cysteine + H+ | cytosol | 2.5.1.65 | BN2644_RS01755 [WP_020101619_1] or cysK [WP_020102120_1] or cds1 [WP_053855220_1] | -
O-acetyl-L-serine sulfhydrylase | O-Acetyl-L-serine + Thiosulfate => Acetate + S-Sulfo-L-cysteine | cytosol | 2.5.1.47 | rho [WP_053854198_1] | -

Genes: BN2644_RS13550, cysN, WP_053856439.1, pepN, BN2644_RS05475, BN2644_RS08315, BN2644_RS01755, cysK, cds1, trxA, BN2644_RS06540, tuf, epsC, rho